Organism: Daucus carota
Source: MapMan bin assignment (PLAZA 5.0)

Genes assigned to this bin (1):
- DCAR_024814

MapMan bin: Lipid metabolism > galactolipid and sulfolipid biosynthesis > plastidial UDP-glucose pyrophosphorylase
Identifier: 5.3.5
Parent bin: Lipid metabolism > galactolipid and sulfolipid biosynthesis
